Organism: Paraburkholderia humisilvae. Proteins placed by automatic annotation (unreviewed entries).

Sub-pathway: D-alanine from L-alanine
Step 1 of 1: alanine racemase (EC 5.1.1.1). Genes: dadX (LMG29542_00571, A0A6J5D0U4)
  L-alanine = D-alanine [RHEA:20249]

Pathway: D-alanine biosynthesis (amino-acid biosynthesis) in Paraburkholderia humisilvae.
